Gluconeogenesis in Alicyclobacillus hesperidum

Class: Carbohydrate biosynthesis. Proteins placed by automatic annotation (unreviewed entries).

Member: triose-phosphate isomerase (EC 5.3.1.1). Genes: tpiA (SAMN04489725_11023, A0A1H2V898)
  D-glyceraldehyde 3-phosphate = dihydroxyacetone phosphate [RHEA:18585]
